EMBL GEMs Arthrobacter woluwensis DSM 10495: Exchange and demand reactions
Organism: Arthrobacter woluwensis DSM 10495
149 reactions.

Boundary reactions, extracellular space, both ways: D-Glucose; H2O; 2',3'-Cyclic AMP; 2',3'-Cyclic CMP; 2',3'-Cyclic GMP; 2',3'-Cyclic UMP; H+; 2-Phosphoglycolate; L-Leucine; 3'-AMP; 3'-cmp; 3'-GMP; 3 Hydroxyphenylacetic acid; 3-Oxoadipate; L-alanine-D-glutamate-meso-2,6-diaminoheptanedioate; 3'-UMP; 4-Hydroxybenzoate; L-Alanine; 4-Hydroxy-L-threonine; Chloride; L-alanine-D-glutamate-meso-2,6-diaminoheptanedioate-D-alanine; L-Arabinose; L Arabinitol; 4-Aminobutanoate; Acetoacetate; Acetaldehyde; Choline; Phosphate; Acetyl-cystine-bimane; Adenosine; Inosine; Ammonium; 2-Oxoglutarate; L-Malate; L-Asparagine; D-Alanine; L-Glutamine; Glycine; L-Serine; L-Threonine; L-Arginine; Allantoin; Cys-Gly; Maltose; N-Acetyl-D-glucosamine(anhydrous)N-Acetylmuramic acid; D Arabinose; Fe3+; L-Lysine; Ornithine; L-Aspartate; Potassium; L-Proline; Beta-Alanine; Cellobiose; Methanol; Alpha Methyl D glucoside; Beta Methylglucoside; Bimane; Butyrate (n-C4:0); Benzoate; Calcium; Citrate; Magnesium; Mn2+; Co2+; Zinc; Succinate; Oxalate; CO2; L-Carnitine; Cytosine; Cu2+; O2; L-Glutamate; Cytidine; Diacetyl; Deoxyadenosine; Decanoate (n-C10:0); D-Serine; D-Galacturonate; Fe2+; Enterochelin; D-Fructose; Fumarate; Sn-Glycero-3-phosphoethanolamine; D-Galactose; Reduced glutathione; D-Gluconate; D-Glucuronate; Beta-1,3/1,4-glucan (Barley, n=6, Glc beta1->3,4 Glc); Beta-1,3/1,4-glucan (Barley, n=4, Glc beta1->3,4 Glc); Glycerol 3-phosphate; D-Glyceraldehyde; Glycine betaine; Glycerol; Guanosine; Oxidized glutathione; Hydrogen peroxide; Guanine; Hydrogen sulfide; 3-hydroxycinnamic acid; Protoheme; L-Histidine; 4-Hydroxyphenylacetate; 3-(3-hydroxy-phenyl)propionate; Hypoxanthine; Hexanoate (n-C6:0); Taurine; Isocitrate; L-Isoleucine; Myo-Inositol; Lactose; L-Lactate; Laminaribiose; Maltoheptaose; Melibiose; S-Methyl-L-methionine; Methanesulfonate; UMP; Nitrate; Nitric oxide; Uridine; Octanoate (n-C8:0); (R)-Pantothenate; L-Prolinylglycine; Putrescine; Sulfate; Urate; L-Valine; Raffinose; Spermidine; Urea; D-Ribose; Salmochelin-S4-Fe-III; Salmochelin-S4; D-Sorbitol; Shikimate; Sucrose; L-tartrate; Trehalose; Thiosulfate; Uracil; Xanthine; Xanthosine; Xylotriose; D-Xylose; Xylobiose.
Boundary reactions, cytosol, leaves the system: 4-Hydroxy-benzyl alcohol; Siroheme.